Pyridoxine 5'-phosphate biosynthesis in Mannheimia bovis

Class: Cofactor biosynthesis. Proteins placed by automatic annotation (unreviewed entries).

Sub-pathway: pyridoxine 5'-phosphate from D-erythrose 4-phosphate
Step 3 of 5: phosphoserine transaminase (EC 2.6.1.52). Genes: serC (ICJ55_08275, A0A7H1C184)
  O-phospho-L-serine + 2-oxoglutarate = 3-phosphooxypyruvate + L-glutamate [RHEA:14329]
  4-(phosphooxy)-L-threonine + 2-oxoglutarate = (R)-3-hydroxy-2-oxo-4-phosphooxybutanoate + L-glutamate [RHEA:16573]
